A KEGG organism pathway
Organism: Cellulomonas gilvus (Prokaryotes > Bacteria > Actinomycetota > Cellulomonas)
Genes are placed on KEGG's reference pathway by orthology. The organism may not use every step.
Only part of this genome's gene assignments is listed here.

Reactions:
- L-Alanine <=> D-Alanine (R00401, EC 5.1.1.1). Catalysed by alanine racemase: Celgi_0868.
- D-Alanine => D-Alanyl-D-alanine. ATP + 2 D-Alanine <=> ADP + Orthophosphate + D-Alanyl-D-alanine (R01150, EC 6.3.2.4). Catalysed by D-alanine-D-alanine ligase: Celgi_1154, Celgi_3199.
- D-Glutamine => D-Glutamate. D-Glutamine + H2O <=> D-Glutamate + Ammonia (R01579, EC 3.5.1.2). Catalysed by phosphoribosylformylglycinamidine synthase subunit PurQ / glutaminase: Celgi_2745.
- D-Glutamate => UDP-N-acetylmuramoyl-L-alanyl-D-glutamate. ATP + UDP-N-acetylmuramoyl-L-alanine + D-Glutamate <=> ADP + Orthophosphate + UDP-N-acetylmuramoyl-L-alanyl-D-glutamate (R02783, EC 6.3.2.9). Catalysed by UDP-N-acetylmuramoylalanine--D-glutamate ligase: Celgi_1996.
- L-Glutamate <=> D-Glutamate (R00260, EC 5.1.1.3). Catalysed by glutamate racemase: Celgi_2233.
- LL-2,6-Diaminoheptanedioate <=> meso-2,6-Diaminoheptanedioate (R02735, EC 5.1.1.7). Catalysed by diaminopimelate epimerase: Celgi_2029.
- meso-2,6-Diaminoheptanedioate => L-Lysine. meso-2,6-Diaminoheptanedioate <=> L-Lysine + CO2 (R00451, EC 4.1.1.20). Catalysed by diaminopimelate decarboxylase: Celgi_2481.

This pathway is D-Amino acid metabolism - Cellulomonas gilvus.
KEGG pathway cga00470
Class: Metabolism > Metabolism of other amino acids
